Organism: Leptonychotes weddellii. Proteins placed by automatic annotation (unreviewed entries).

Sub-pathway: L-alanine and anthranilate from L-kynurenine
Step 1 of 1: kynureninase (EC 3.7.1.3). Genes: KYNU (A0A2U3XWR4)
  3-hydroxy-L-kynurenine + H2O = 3-hydroxyanthranilate + L-alanine + H(+) [RHEA:25143]
  L-kynurenine + H2O = anthranilate + L-alanine + H(+) [RHEA:16813]

Sub-pathway: kynurenate from L-kynurenine
Step 1 of 2: kynurenine--oxoglutarate transaminase (EC 2.6.1.7); cysteine-S-conjugate beta-lyase (EC 4.4.1.13); kynurenine--glyoxylate transaminase (EC 2.6.1.63). Genes: KYAT3 (A0A2U3Y4T1)
  L-kynurenine + 2-oxoglutarate = kynurenate + L-glutamate + H2O [RHEA:65560]
  an S-substituted L-cysteine + H2O = a thiol + pyruvate + NH4(+) [RHEA:18121]
  L-kynurenine + glyoxylate = kynurenate + glycine + H2O [RHEA:65896]
  3-hydroxy-L-kynurenine + glyoxylate = xanthurenate + glycine + H2O [RHEA:65900]

Pathway: L-kynurenine degradation (amino-acid degradation) in Leptonychotes weddellii.
